Lipopolysaccharide biosynthesis - Paracoccus ferrooxidans
KEGG pathway pfeo00540
Organism: Paracoccus ferrooxidans (Prokaryotes > Bacteria > Alphaproteobacteria > Paracoccus)
Genes are placed on KEGG's reference pathway by orthology. The organism may not use every step.
Class: Metabolism > Glycan biosynthesis and metabolism

## KDO2-lipid A biosynthesis, Raetz pathway, LpxL-LpxM type (module M00060, partly present)
(1) UDP-N-acetyl-alpha-D-glucosamine => UDP-3-O-(3-hydroxytetradecanoyl)-N-acetylglucosamine. (3R)-3-Hydroxytetradecanoyl-[acyl-carrier protein] + UDP-N-acetyl-alpha-D-glucosamine <=> Acyl-carrier protein + UDP-3-O-(3-hydroxytetradecanoyl)-N-acetylglucosamine (R04567, EC 2.3.1.129). Catalysed by UDP-N-acetylglucosamine acyltransferase: lpxA (E3U26_19445).
(2) UDP-3-O-(3-hydroxytetradecanoyl)-N-acetylglucosamine => UDP-3-O-(3-hydroxytetradecanoyl)-D-glucosamine. UDP-3-O-(3-hydroxytetradecanoyl)-N-acetylglucosamine + H2O <=> UDP-3-O-(3-hydroxytetradecanoyl)-D-glucosamine + Acetate (R04587, EC 3.5.1.108). Catalysed by UDP-3-O-[3-hydroxymyristoyl] N-acetylglucosamine deacetylase: E3U26_23880.
(3) UDP-3-O-(3-hydroxytetradecanoyl)-D-glucosamine => UDP-2,3-bis(3-hydroxytetradecanoyl)glucosamine. UDP-3-O-(3-hydroxytetradecanoyl)-D-glucosamine + (3R)-3-Hydroxytetradecanoyl-[acyl-carrier protein] <=> UDP-2,3-bis(3-hydroxytetradecanoyl)glucosamine + Acyl-carrier protein (R04550, EC 2.3.1.191). Catalysed by UDP-3-O-[3-hydroxymyristoyl] glucosamine N-acyltransferase: E3U26_21510.
(4) UDP-2,3-bis(3-hydroxytetradecanoyl)glucosamine => Lipid X. UDP-2,3-bis(3-hydroxytetradecanoyl)glucosamine + H2O <=> UMP + Lipid X (R04549, EC 3.6.1.54). Catalysed by UDP-2,3-diacylglucosamine hydrolase: E3U26_19450.
(5) UDP-2,3-bis(3-hydroxytetradecanoyl)glucosamine + Lipid X => Lipid A disaccharide. UDP-2,3-bis(3-hydroxytetradecanoyl)glucosamine + Lipid X <=> UDP + Lipid A disaccharide (R04606, EC 2.4.1.182). Catalysed by lipid-A-disaccharide synthase: lpxB (E3U26_19455).
(6) Lipid A disaccharide => 2,3,2'3'-Tetrakis(3-hydroxytetradecanoyl)-D-glucosaminyl-1,6-beta-D-glucosamine 1,4'-bisphosphate. ATP + Lipid A disaccharide <=> ADP + 2,3,2'3'-Tetrakis(3-hydroxytetradecanoyl)-D-glucosaminyl-1,6-beta-D-glucosamine 1,4'-bisphosphate (R04657, EC 2.7.1.130). Catalysed by tetraacyldisaccharide 4'-kinase: E3U26_04595.
(7) 2,3,2'3'-Tetrakis(3-hydroxytetradecanoyl)-D-glucosaminyl-1,6-beta-D-glucosamine 1,4'-bisphosphate => 3-Deoxy-D-manno-octulosonyl-lipid IV(A). 2,3,2'3'-Tetrakis(3-hydroxytetradecanoyl)-D-glucosaminyl-1,6-beta-D-glucosamine 1,4'-bisphosphate + CMP-3-deoxy-D-manno-octulosonate <=> 3-Deoxy-D-manno-octulosonyl-lipid IV(A) + CMP (R04658, EC 2.4.99.12). Catalysed by 3-deoxy-D-manno-octulosonic-acid transferase: E3U26_04590, E3U26_09505.
(8) 3-Deoxy-D-manno-octulosonyl-lipid IV(A) => KDO2-lipid IVA. 3-Deoxy-D-manno-octulosonyl-lipid IV(A) + CMP-3-deoxy-D-manno-octulosonate <=> KDO2-lipid IVA + CMP (R05074, EC 2.4.99.13). Catalysed by 3-deoxy-D-manno-octulosonic-acid transferase: E3U26_04590, E3U26_09505.
(9) KDO2-lipid IVA => Lauroyl-KDO2-lipid IV(A). Dodecanoyl-[acyl-carrier protein] + KDO2-lipid IVA <=> Lauroyl-KDO2-lipid IV(A) + Acyl-carrier protein (R05146, EC 2.3.1.241). Catalysed by Kdo2-lipid IVA lauroyltransferase/acyltransferase: E3U26_21340.
(10) Lauroyl-KDO2-lipid IV(A) => KDO2-lipid A. Reaction R05075. No gene is listed for this step.

## Further reactions
* Octadecanoyl-[acyl-carrier protein] + H. pylori KDO2-lipid IVA <=> Stearoyl-KDO2-lipid IVA + Acyl-carrier protein (R12193, EC 2.3.1.-). Catalysed by Kdo2-lipid IVA lauroyltransferase/acyltransferase: E3U26_21340.
* 3-Deoxy-D-manno-octulosonyl-lipid IV(A) + CMP-3-deoxy-D-manno-octulosonate <=> Di[3-deoxy-D-manno-octulosonyl]-lipid IV(A) + CMP (R06285, EC 2.4.99.13). Catalysed by 3-deoxy-D-manno-octulosonic-acid transferase: E3U26_04590, E3U26_09505.
